Organism: Bacillus thermotolerans. Proteins placed by automatic annotation (unreviewed entries).

Sub-pathway: 4-methyl-5-(2-phosphoethyl)-thiazole from 5-(2-hydroxyethyl)-4-methylthiazole
Step 1 of 1: hydroxyethylthiazole kinase (EC 2.7.1.50). Genes: thiM (QY95_03767, A0A0F5IB49)
  5-(2-hydroxyethyl)-4-methylthiazole + ATP = 4-methyl-5-(2-phosphooxyethyl)-thiazole + ADP + H(+) [RHEA:24212]

Sub-pathway: thiamine phosphate from 4-amino-2-methyl-5-diphosphomethylpyrimidine and 4-methyl-5-(2-phosphoethyl)-thiazole
Step 1 of 1: thiamine phosphate synthase (EC 2.5.1.3). Genes: thiE (QY95_03769, A0A0F5I0U5)
  4-methyl-5-(2-phosphooxyethyl)-thiazole + 4-amino-2-methyl-5-(diphosphooxymethyl)pyrimidine + H(+) = thiamine phosphate + diphosphate [RHEA:22328]
  2-[(2R,5Z)-2-carboxy-4-methylthiazol-5(2H)-ylidene]ethyl phosphate + 4-amino-2-methyl-5-(diphosphooxymethyl)pyrimidine + 2 H(+) = thiamine phosphate + CO2 + diphosphate [RHEA:47844]
  2-(2-carboxy-4-methylthiazol-5-yl)ethyl phosphate + 4-amino-2-methyl-5-(diphosphooxymethyl)pyrimidine + 2 H(+) = thiamine phosphate + CO2 + diphosphate [RHEA:47848]

Not placed at a step:
Member: tRNA uracil 4-sulfurtransferase (EC 2.8.1.4). Genes: thiI (QY95_01518, A0A0F5ICU0)
  [ThiI sulfur-carrier protein]-S-sulfanyl-L-cysteine + a uridine in tRNA + 2 reduced [2Fe-2S]-[ferredoxin] + ATP + H(+) = [ThiI sulfur-carrier protein]-L-cysteine + a 4-thiouridine in tRNA + 2 oxidized [2Fe-2S]-[ferredoxin] + AMP + diphosphate [RHEA:24176]
  [ThiS sulfur-carrier protein]-C-terminal Gly-Gly-AMP + S-sulfanyl-L-cysteinyl-[cysteine desulfurase] + AH2 = [ThiS sulfur-carrier protein]-C-terminal-Gly-aminoethanethioate + L-cysteinyl-[cysteine desulfurase] + A + AMP + 2 H(+) [RHEA:43340]
Member: phosphomethylpyrimidine synthase (EC 4.1.99.17). Genes: thiC (QY95_00518, A0A0F5I868)
  5-amino-1-(5-phospho-beta-D-ribosyl)imidazole + S-adenosyl-L-methionine = 4-amino-2-methyl-5-(phosphooxymethyl)pyrimidine + CO + 5'-deoxyadenosine + formate + L-methionine + 3 H(+) [RHEA:24840]
Member: thiazole synthase (EC 2.8.1.10). Genes: thiG (QY95_00366, A0A0F5IBJ4)
  [ThiS sulfur-carrier protein]-C-terminal-Gly-aminoethanethioate + 2-iminoacetate + 1-deoxy-D-xylulose 5-phosphate = [ThiS sulfur-carrier protein]-C-terminal Gly-Gly + 2-[(2R,5Z)-2-carboxy-4-methylthiazol-5(2H)-ylidene]ethyl phosphate + 2 H2O + H(+) [RHEA:26297]
Member: aminopyrimidine aminohydrolase (EC 3.5.99.2). Genes: QY95_03762 (A0A0F5IB45)
  4-amino-5-aminomethyl-2-methylpyrimidine + H2O = 4-amino-5-hydroxymethyl-2-methylpyrimidine + NH4(+) [RHEA:31799]
  thiamine + H2O = 5-(2-hydroxyethyl)-4-methylthiazole + 4-amino-5-hydroxymethyl-2-methylpyrimidine + H(+) [RHEA:17509]

Pathway: thiamine diphosphate biosynthesis (cofactor biosynthesis) in Bacillus thermotolerans.
